Organism: Kalanchoe laxiflora
Source: PlantRegMap (part 3 of 3)
Method: promoter scan with the factor's binding motif, no further support

Genes with the motif in their promoter, continued:
Kaladp0015s0094, Kaladp0060s0453, Kaladp0069s0026, Kaladp0016s0218, Kaladp0070s0127, Kaladp0053s0487, Kaladp0081s0007, Kaladp0048s0899, Kaladp0008s0123, Kaladp0024s0114, Kaladp0008s0461, Kaladp0022s0108, Kaladp0095s0421, Kaladp0060s0204, Kaladp0092s0133, Kaladp0033s0027, Kaladp0043s0210, Kaladp0081s0136, Kaladp0055s0404, Kaladp0011s0789, Kaladp0024s0851, Kaladp0095s0392, Kaladp0068s0088, Kaladp0039s0563, Kaladp0034s0041,
Kaladp0012s0062, Kaladp0423s0009, Kaladp0011s0349, Kaladp0045s0113, Kaladp0095s0625, Kaladp0073s0144, Kaladp0010s0202, Kaladp0674s0043, Kaladp0052s0009, Kaladp0071s0015, Kaladp0069s0023, Kaladp0055s0501, Kaladp0069s0085, Kaladp0821s0003, Kaladp0058s0501, Kaladp0024s0471, Kaladp0006s0034, Kaladp0099s0083, Kaladp0008s0517, Kaladp0098s0274, Kaladp0011s0442, Kaladp0040s0204, Kaladp0809s0113, Kaladp0024s0421, Kaladp0037s0216,
Kaladp0050s0015, Kaladp0024s0251, Kaladp0039s0421, Kaladp0090s0087, Kaladp0082s0198, Kaladp0050s0250, Kaladp0053s0655, Kaladp0351s0027, Kaladp0010s0089, Kaladp0048s0093, Kaladp0039s0128, Kaladp0101s0027, Kaladp0671s0020, Kaladp0058s0060, Kaladp0062s0162, Kaladp0009s0019, Kaladp0084s0020, Kaladp0016s0184, Kaladp0053s0382, Kaladp0033s0007, Kaladp0050s0349, Kaladp0099s0015, Kaladp0001s0238, Kaladp0048s0766, Kaladp0041s0033,
Kaladp0101s0268, Kaladp0100s0050, Kaladp0674s0121, Kaladp0674s0028, Kaladp0098s0078, Kaladp0050s0121, Kaladp0032s0336, Kaladp0018s0085, Kaladp0040s0234, Kaladp0043s0160, Kaladp0024s0324, Kaladp0059s0223, Kaladp0024s0621, Kaladp0081s0189, Kaladp0008s0411, Kaladp0048s0690, Kaladp0863s0022, Kaladp0083s0089, Kaladp0040s0630, Kaladp1244s0002, Kaladp0095s0517, Kaladp0053s0263, Kaladp0674s0057, Kaladp0010s0149, Kaladp0060s0043,
Kaladp0178s0001, Kaladp0008s0236, Kaladp1144s0005, Kaladp0065s0020, Kaladp0515s0208, Kaladp0060s0174, Kaladp0050s0115, Kaladp0778s0004, Kaladp0048s0063, Kaladp0037s0050, Kaladp1129s0006, Kaladp0040s0504, Kaladp0067s0296, Kaladp0046s0291, Kaladp0098s0093, Kaladp0034s0145, Kaladp0064s0140, Kaladp0809s0044, Kaladp0059s0327, Kaladp0072s0061, Kaladp0008s0636, Kaladp0024s0383, Kaladp0033s0289, Kaladp0057s0125, Kaladp0040s0008,
Kaladp1128s0005, Kaladp0071s0317, Kaladp0020s0067, Kaladp0032s0403, Kaladp0840s0021, Kaladp0023s0027, Kaladp0024s0715, Kaladp0055s0156, Kaladp0046s0019, Kaladp0060s0200, Kaladp0039s0211, Kaladp0080s0141, Kaladp0085s0122, Kaladp0048s0868, Kaladp1201s0006, Kaladp0040s0253, Kaladp0102s0065, Kaladp0024s0850, Kaladp0095s0745, Kaladp0095s0396, Kaladp0047s0060, Kaladp0059s0121, Kaladp0048s0607, Kaladp0095s0344, Kaladp0060s0293,
Kaladp0032s0120, Kaladp0489s0004, Kaladp0060s0497, Kaladp0067s0086, Kaladp0048s0619, Kaladp0064s0032, Kaladp0078s0007, Kaladp0403s0002, Kaladp0060s0249, Kaladp0034s0088, Kaladp0045s0129, Kaladp0096s0008, Kaladp1222s0030, Kaladp0079s0017, Kaladp0033s0246, Kaladp0032s0421, Kaladp0083s0021, Kaladp0021s0007, Kaladp0076s0348, Kaladp0011s0376, Kaladp0071s0245, Kaladp0064s0002, Kaladp0039s0688, Kaladp0040s0732, Kaladp0024s0409,
Kaladp0062s0146, Kaladp0030s0151, Kaladp0091s0072, Kaladp0003s0135, Kaladp0081s0156, Kaladp0024s0010, Kaladp0060s0421, Kaladp0094s0100, Kaladp0043s0050, Kaladp0008s0255, Kaladp0095s0659, Kaladp0058s0200, Kaladp0036s0043, Kaladp0039s0745, Kaladp0080s0122, Kaladp0666s0013, Kaladp0042s0067, Kaladp0081s0331, Kaladp0055s0396, Kaladp0016s0348, Kaladp0060s0492, Kaladp0055s0153, Kaladp1322s0001, Kaladp0059s0150, Kaladp0022s0019,
Kaladp0047s0104, Kaladp1153s0002, Kaladp0094s0064, Kaladp0034s0214, Kaladp0043s0206, Kaladp0008s0851, Kaladp0033s0113, Kaladp0053s0445, Kaladp0002s0054, Kaladp0674s0054, Kaladp0017s0018, Kaladp0008s0893, Kaladp0011s0487, Kaladp0586s0005, Kaladp0055s0154, Kaladp0004s0020, Kaladp0060s0427, Kaladp0080s0129, Kaladp1201s0005, Kaladp0577s0003, Kaladp1295s0004, Kaladp0064s0134, Kaladp0058s0311, Kaladp0040s0545, Kaladp0032s0285,
Kaladp0048s0482, Kaladp0040s0261, Kaladp0016s0007, Kaladp0058s0332, Kaladp0083s0041, Kaladp0068s0002, Kaladp1205s0001, Kaladp0029s0147, Kaladp0516s0004, Kaladp0081s0187, Kaladp0042s0075, Kaladp0091s0030, Kaladp0081s0323, Kaladp0087s0015, Kaladp0026s0125, Kaladp0088s0020, Kaladp0045s0378, Kaladp0039s0557, Kaladp0623s0005, Kaladp0047s0003, Kaladp0050s0020, Kaladp0045s0372, Kaladp0092s0203, Kaladp0009s0057, Kaladp0068s0133,
Kaladp0011s0163, Kaladp0071s0086, Kaladp0096s0030, Kaladp0095s0127, Kaladp0059s0344, Kaladp0011s0723, Kaladp0054s0008, Kaladp0039s0389, Kaladp0064s0066, Kaladp0008s0258, Kaladp0049s0010, Kaladp0043s0064, Kaladp0011s0424, Kaladp0055s0161, Kaladp0045s0089, Kaladp0033s0266, Kaladp0048s0583, Kaladp0047s0091, Kaladp0072s0020, Kaladp0026s0134, Kaladp0037s0005, Kaladp0023s0067, Kaladp0740s0006, Kaladp0064s0042, Kaladp0060s0450,
Kaladp0577s0033, Kaladp0007s0012, Kaladp0064s0041, Kaladp0048s0521, Kaladp0208s0009, Kaladp0076s0055, Kaladp0748s0025, Kaladp0055s0459, Kaladp0020s0136, Kaladp0550s0044, Kaladp0395s0017, Kaladp0024s0725, Kaladp0033s0030, Kaladp0011s0478, Kaladp0091s0184, Kaladp0037s0164, Kaladp0059s0058, Kaladp0008s0403, Kaladp0016s0380, Kaladp0092s0221, Kaladp0055s0193, Kaladp0008s0537, Kaladp0101s0132, Kaladp0076s0119, Kaladp0058s0302,
Kaladp0809s0072, Kaladp0008s0382, Kaladp0064s0147, Kaladp0081s0403, Kaladp0061s0178, Kaladp0062s0127, Kaladp0030s0067, Kaladp0011s0318, Kaladp0076s0330, Kaladp0100s0036, Kaladp0038s0100, Kaladp0016s0169, Kaladp0018s0260, Kaladp0051s0079, Kaladp0098s0020, Kaladp0395s0027, Kaladp0040s0138, Kaladp0018s0039, Kaladp0055s0038, Kaladp0037s0180, Kaladp0061s0080, Kaladp0048s0130, Kaladp0024s0317, Kaladp0090s0081, Kaladp0033s0206,
Kaladp1241s0001, Kaladp0063s0050, Kaladp0005s0016, Kaladp0026s0045, Kaladp0024s0709, Kaladp0816s0002, Kaladp0037s0213, Kaladp0037s0288, Kaladp0056s0083, Kaladp0630s0034, Kaladp0005s0059, Kaladp0011s1090, Kaladp0047s0071, Kaladp0076s0339, Kaladp0024s0503, Kaladp0029s0096, Kaladp0009s0065, Kaladp0039s0158, Kaladp0050s0213, Kaladp0058s0143, Kaladp0095s0360, Kaladp0951s0006, Kaladp0103s0004, Kaladp0734s0004, Kaladp0040s0266,
Kaladp0071s0147, Kaladp0047s0211, Kaladp0039s0413, Kaladp0008s0828, Kaladp0010s0024, Kaladp0070s0103, Kaladp0069s0074, Kaladp0048s0523, Kaladp0048s0248, Kaladp0047s0020, Kaladp0034s0139, Kaladp0008s0854, Kaladp0008s0758, Kaladp0036s0301, Kaladp0057s0086, Kaladp0050s0304, Kaladp0027s0038, Kaladp0167s0013, Kaladp0011s1266, Kaladp0008s0336, Kaladp0071s0016, Kaladp0039s0231, Kaladp0047s0234, Kaladp0033s0282, Kaladp0878s0018,
Kaladp0095s0283, Kaladp0042s0148, Kaladp0037s0439, Kaladp0048s0538, Kaladp0081s0413, Kaladp0554s0003, Kaladp0045s0316, Kaladp0070s0082, Kaladp0028s0069, Kaladp0092s0007, Kaladp0674s0016, Kaladp0048s0582, Kaladp0053s0242, Kaladp0092s0011, Kaladp0057s0084, Kaladp0051s0054, Kaladp0024s0465, Kaladp0041s0031, Kaladp0748s0039, Kaladp0034s0072, Kaladp0043s0100, Kaladp0034s0106, Kaladp0039s0734, Kaladp0018s0105, Kaladp0095s0018,
Kaladp0039s0383, Kaladp0047s0051, Kaladp1324s0018, Kaladp0084s0098, Kaladp0102s0031, Kaladp0086s0047, Kaladp0080s0156, Kaladp0048s0076, Kaladp0059s0350, Kaladp0008s0134, Kaladp0048s0450, Kaladp0840s0020, Kaladp0098s0148, Kaladp0015s0126, Kaladp0098s0017, Kaladp0096s0139, Kaladp0096s0104, Kaladp0011s0007, Kaladp0072s0030, Kaladp0020s0126, Kaladp0095s0040, Kaladp0018s0191, Kaladp0008s0050, Kaladp0095s0628, Kaladp0424s0010,
Kaladp0515s0210, Kaladp0040s0717, Kaladp0063s0039, Kaladp0058s0289, Kaladp0075s0072, Kaladp0722s0002, Kaladp0012s0015, Kaladp0011s0131, Kaladp0048s0048, Kaladp0058s0018, Kaladp0032s0237, Kaladp0034s0067, Kaladp0472s0025, Kaladp0878s0025, Kaladp0085s0108, Kaladp0038s0092, Kaladp0042s0341, Kaladp0055s0043, Kaladp0034s0055, Kaladp0071s0131, Kaladp0036s0228, Kaladp0045s0092, Kaladp0016s0176, Kaladp0068s0125, Kaladp0042s0354,
Kaladp0082s0140, Kaladp0001s0265, Kaladp0026s0099, Kaladp0030s0142, Kaladp0070s0146, Kaladp0076s0409, Kaladp0071s0400, Kaladp0022s0018, Kaladp0250s0008, Kaladp0008s0590, Kaladp0070s0080, Kaladp0008s0766, Kaladp0076s0403, Kaladp0048s0911, Kaladp0095s0604, Kaladp0037s0385, Kaladp0099s0125, Kaladp0060s0409, Kaladp0022s0237, Kaladp0086s0056, Kaladp0042s0034, Kaladp0083s0025, Kaladp0053s0178, Kaladp0101s0291, Kaladp0081s0090,
Kaladp0043s0298, Kaladp0001s0316, Kaladp0098s0056, Kaladp0096s0084, Kaladp0095s0829, Kaladp1295s0014, Kaladp0099s0132, Kaladp0101s0252, Kaladp0039s0399, Kaladp0047s0147, Kaladp0047s0213, Kaladp0098s0147, Kaladp0046s0285, Kaladp0607s0003, Kaladp0048s0660, Kaladp0023s0097, Kaladp0007s0086, Kaladp0036s0222, Kaladp0076s0419, Kaladp0011s0426, Kaladp0055s0134, Kaladp0809s0053, Kaladp0023s0066, Kaladp0011s1049, Kaladp0076s0253,
Kaladp0039s0639, Kaladp0039s0257, Kaladp0037s0165, Kaladp0093s0163, Kaladp0073s0122, Kaladp0037s0051, Kaladp0011s1251, Kaladp0011s0392, Kaladp0079s0023, Kaladp0040s0418, Kaladp0081s0040, Kaladp0045s0086, Kaladp0045s0538, Kaladp0058s0133, Kaladp0011s0421, Kaladp0048s0470, Kaladp0087s0170, Kaladp0040s0655, Kaladp0037s0333, Kaladp0091s0123, Kaladp0208s0015, Kaladp0024s0648, Kaladp0058s0575, Kaladp0040s0376, Kaladp0039s0188,
Kaladp0101s0272, Kaladp0023s0053, Kaladp0055s0343, Kaladp0011s0642, Kaladp0053s0368, Kaladp0042s0220, Kaladp0045s0046, Kaladp0079s0045, Kaladp0053s0660, Kaladp0058s0319, Kaladp0005s0027, Kaladp0067s0097, Kaladp0048s0711, Kaladp0008s0707, Kaladp0048s0937, Kaladp0046s0108, Kaladp0048s0661, Kaladp0046s0327, Kaladp0071s0166, Kaladp0035s0013, Kaladp0081s0383, Kaladp0024s0229, Kaladp0029s0037, Kaladp0087s0037, Kaladp0733s0001,
Kaladp0601s0002, Kaladp0809s0058, Kaladp0014s0038, Kaladp0031s0136, Kaladp0515s0235, Kaladp0008s0849, Kaladp0930s0007, Kaladp0060s0129, Kaladp0515s0065, Kaladp0053s0516, Kaladp0059s0091, Kaladp0192s0041, Kaladp1142s0002, Kaladp0036s0060, Kaladp0081s0386, Kaladp0024s0872, Kaladp0168s0018, Kaladp0093s0080, Kaladp0048s0977, Kaladp0008s0553, Kaladp0076s0121, Kaladp0001s0216, Kaladp0053s0549, Kaladp0067s0096, Kaladp0079s0161,
Kaladp0050s0285, Kaladp0057s0150, Kaladp0515s0145, Kaladp0019s0008, Kaladp0058s0327, Kaladp0062s0202, Kaladp0055s0321, Kaladp0076s0062, Kaladp0010s0147, Kaladp0092s0078, Kaladp0102s0158, Kaladp0080s0102, Kaladp0064s0048, Kaladp0024s0018, Kaladp0095s0697, Kaladp0042s0262, Kaladp0674s0058, Kaladp0048s0067, Kaladp0064s0054, Kaladp0024s0506, Kaladp0037s0059, Kaladp0007s0039, Kaladp0011s0521, Kaladp0015s0198, Kaladp0539s0001,
Kaladp0108s0001, Kaladp0515s0033, Kaladp0030s0072, Kaladp0052s0003, Kaladp0093s0022, Kaladp0442s0013, Kaladp0032s0372, Kaladp0043s0053, Kaladp0063s0057, Kaladp0053s0610, Kaladp0011s0121, Kaladp0045s0264, Kaladp0016s0272, Kaladp0069s0113, Kaladp0039s0665, Kaladp0012s0039, Kaladp0076s0099, Kaladp0040s0614, Kaladp0052s0029, Kaladp0001s0196, Kaladp0010s0085, Kaladp0011s1128, Kaladp0030s0046, Kaladp0050s0175, Kaladp0011s0953,
Kaladp0078s0031, Kaladp0055s0079, Kaladp1145s0002, Kaladp0037s0357, Kaladp0098s0031, Kaladp0045s0199, Kaladp0032s0410, Kaladp1000s0002, Kaladp0050s0293, Kaladp0033s0032, Kaladp0040s0503, Kaladp0058s0374, Kaladp0073s0052, Kaladp0094s0083, Kaladp0024s0679, Kaladp0006s0123, Kaladp0277s0001, Kaladp0101s0007, Kaladp0060s0230, Kaladp0034s0149, Kaladp0101s0279, Kaladp0593s0001, Kaladp0671s0006, Kaladp0061s0037, Kaladp0036s0130,
Kaladp0051s0103, Kaladp0036s0117, Kaladp0041s0016, Kaladp0300s0011, Kaladp0070s0098, Kaladp0011s0435, Kaladp0024s0273, Kaladp0079s0193, Kaladp0039s0249, Kaladp0011s1066, Kaladp0033s0242, Kaladp1221s0007, Kaladp0042s0288, Kaladp0042s0198, Kaladp0095s0303, Kaladp0020s0015, Kaladp0047s0085, Kaladp0039s0233, Kaladp0018s0317, Kaladp0060s0351, Kaladp0002s0046, Kaladp0058s0056, Kaladp0045s0057, Kaladp0098s0103, Kaladp0052s0015,
Kaladp0445s0001, Kaladp0050s0157, Kaladp0069s0056, Kaladp0036s0255, Kaladp0068s0045, Kaladp0700s0001, Kaladp0081s0373, Kaladp0037s0027, Kaladp0048s0429, Kaladp0045s0537, Kaladp1128s0002, Kaladp0043s0113, Kaladp0095s0746, Kaladp0048s0745, Kaladp0095s0013, Kaladp0032s0107, Kaladp0040s0265, Kaladp0094s0137, Kaladp0045s0162, Kaladp0009s0039, Kaladp0011s0522, Kaladp0009s0075, Kaladp0032s0173, Kaladp0051s0077, Kaladp0058s0552,
Kaladp0005s0058, Kaladp0040s0714, Kaladp0674s0118, Kaladp0024s0969, Kaladp0053s0548, Kaladp0029s0130, Kaladp0091s0061, Kaladp0011s1146, Kaladp0009s0062, Kaladp0011s1194, Kaladp0200s0001, Kaladp0044s0106, Kaladp0095s0215, Kaladp0080s0003, Kaladp0050s0093, Kaladp0061s0107, Kaladp0080s0093, Kaladp0047s0139, Kaladp0040s0257, Kaladp0093s0032, Kaladp0867s0038, Kaladp0079s0106, Kaladp0008s0207, Kaladp0068s0270, Kaladp0538s0018,
Kaladp0059s0032, Kaladp0034s0066, Kaladp0091s0019, Kaladp0036s0203, Kaladp0011s0068, Kaladp0011s0741, Kaladp0031s0046, Kaladp0024s0861, Kaladp0834s0002, Kaladp0024s0145, Kaladp0081s0202, Kaladp0050s0185, Kaladp0094s0078, Kaladp0033s0031, Kaladp0075s0006, Kaladp0024s0586, Kaladp0024s0802, Kaladp0056s0005, Kaladp0070s0145, Kaladp0515s0158, Kaladp0053s0479, Kaladp0095s0404, Kaladp0089s0048, Kaladp0023s0085, Kaladp0032s0199,
Kaladp0096s0105, Kaladp0088s0062, Kaladp0058s0076, Kaladp0060s0145, Kaladp0515s0219, Kaladp0095s0491, Kaladp0059s0026, Kaladp0067s0176, Kaladp0046s0206, Kaladp0095s0062, Kaladp0002s0108, Kaladp0039s0443, Kaladp0266s0031, Kaladp0047s0045, Kaladp0058s0231, Kaladp0055s0094, Kaladp0003s0043, Kaladp0039s0200, Kaladp1324s0017, Kaladp0048s0577, Kaladp0058s0547, Kaladp0057s0027, Kaladp0056s0060, Kaladp0058s0492, Kaladp0060s0397,
Kaladp0571s0001, Kaladp0046s0099, Kaladp0047s0185, Kaladp0071s0169, Kaladp0085s0111, Kaladp0011s0907, Kaladp0043s0261, Kaladp0016s0097, Kaladp0024s0745, Kaladp1316s0002, Kaladp0045s0318, Kaladp0081s0245, Kaladp0057s0149, Kaladp0418s0031, Kaladp0053s0536, Kaladp0227s0001, Kaladp0060s0131, Kaladp0008s0386, Kaladp1006s0024, Kaladp0102s0020, Kaladp0332s0001, Kaladp0100s0093, Kaladp0515s0032, Kaladp0040s0409, Kaladp0038s0094,
Kaladp0674s0174, Kaladp0024s0698, Kaladp0095s0414, Kaladp0024s0290, Kaladp0009s0047, Kaladp0791s0008, Kaladp0024s0153, Kaladp0095s0716, Kaladp0053s0632, Kaladp0008s0570, Kaladp0071s0030, Kaladp0070s0108, Kaladp0095s0337, Kaladp0047s0101, Kaladp0058s0584, Kaladp0011s0066, Kaladp0081s0279, Kaladp0037s0125, Kaladp0053s0417, Kaladp0042s0039, Kaladp0050s0260, Kaladp0071s0094, Kaladp0016s0220, Kaladp0037s0036, Kaladp0075s0070,
Kaladp0090s0037, Kaladp0024s0005, Kaladp0016s0252, Kaladp0071s0276, Kaladp0001s0197, Kaladp0011s0269, Kaladp0037s0214, Kaladp0325s0002, Kaladp0068s0053, Kaladp0084s0075, Kaladp0008s0538, Kaladp0043s0151, Kaladp0058s0435, Kaladp0040s0195, Kaladp0033s0159, Kaladp0058s0572, Kaladp0018s0119, Kaladp0018s0022, Kaladp0055s0011, Kaladp0514s0001, Kaladp0024s0765, Kaladp0018s0154, Kaladp0006s0127, Kaladp0040s0553, Kaladp0020s0143,
Kaladp0025s0045, Kaladp0001s0314, Kaladp0281s0002, Kaladp0381s0002, Kaladp0046s0143, Kaladp0003s0152, Kaladp0041s0026, Kaladp0033s0288, Kaladp0079s0028, Kaladp0061s0181, Kaladp0028s0045, Kaladp0042s0314, Kaladp0003s0062, Kaladp0048s0787, Kaladp0057s0075, Kaladp0093s0146, Kaladp0001s0023, Kaladp0020s0127, Kaladp0972s0007, Kaladp0833s0001, Kaladp0103s0030, Kaladp0045s0471, Kaladp0081s0044, Kaladp0034s0019, Kaladp0008s0882,
Kaladp0045s0379, Kaladp0032s0276, Kaladp0016s0141, Kaladp0093s0142, Kaladp0011s0032, Kaladp0426s0003, Kaladp0033s0304, Kaladp0674s0077, Kaladp0021s0096, Kaladp0058s0619, Kaladp0867s0025, Kaladp0046s0082, Kaladp0046s0090, Kaladp0039s0219, Kaladp0039s0368, Kaladp0066s0016, Kaladp0055s0164, Kaladp0049s0014, Kaladp0101s0281, Kaladp0772s0001, Kaladp0055s0304, Kaladp0010s0158, Kaladp0607s0014, Kaladp0878s0038, Kaladp0055s0110,
Kaladp0630s0080, Kaladp0099s0016, Kaladp0055s0411, Kaladp0092s0027, Kaladp0036s0302, Kaladp0029s0149, Kaladp0011s0164, Kaladp0011s0437, Kaladp0423s0006, Kaladp0061s0162, Kaladp0024s0210, Kaladp0053s0689, Kaladp0102s0163, Kaladp0074s0056, Kaladp0421s0002, Kaladp0068s0070, Kaladp0051s0065, Kaladp0018s0265, Kaladp0011s1185, Kaladp0037s0135, Kaladp0048s0227, Kaladp0034s0025, Kaladp0972s0021, Kaladp0048s0594, Kaladp0035s0056,
Kaladp0060s0356, Kaladp0809s0105, Kaladp0076s0196, Kaladp1129s0043, Kaladp0964s0030, Kaladp0040s0185, Kaladp0091s0171, Kaladp0068s0246, Kaladp0071s0188, Kaladp0092s0091, Kaladp0979s0006, Kaladp0043s0091, Kaladp0037s0183, Kaladp0073s0080, Kaladp0071s0205, Kaladp0074s0072, Kaladp0004s0004, Kaladp0669s0001, Kaladp0039s0150, Kaladp0926s0013, Kaladp0050s0215, Kaladp0071s0424, Kaladp0039s0686, Kaladp0038s0141, Kaladp0081s0312,
Kaladp0089s0136, Kaladp0081s0146, Kaladp0008s0892, Kaladp0036s0205, Kaladp0058s0422, Kaladp0024s0025, Kaladp0036s0264, Kaladp0053s0518, Kaladp0029s0143, Kaladp0008s0424, Kaladp0793s0001, Kaladp0538s0021, Kaladp0561s0002, Kaladp0011s0353, Kaladp0095s0212, Kaladp0014s0019, Kaladp0015s0162, Kaladp0024s0636, Kaladp0172s0038, Kaladp0515s0110, Kaladp0048s0799, Kaladp0043s0193, Kaladp0040s0739, Kaladp0036s0204, Kaladp0007s0004,
Kaladp0035s0086, Kaladp0033s0103, Kaladp0024s0161, Kaladp0022s0102, Kaladp0671s0016, Kaladp0836s0008, Kaladp0018s0280, Kaladp0011s0021, Kaladp0011s0118, Kaladp0026s0015, Kaladp0045s0106, Kaladp0059s0051, Kaladp0102s0160, Kaladp0075s0017, Kaladp0048s0699, Kaladp0080s0007, Kaladp0045s0356, Kaladp0088s0119, Kaladp0007s0053, Kaladp0096s0064, Kaladp0024s0085, Kaladp0048s0550, Kaladp0082s0080, Kaladp0062s0026, Kaladp0008s0201,
Kaladp0058s0307, Kaladp0906s0004, Kaladp0040s0335, Kaladp0008s0734, Kaladp0024s0509, Kaladp0058s0524, Kaladp0068s0371, Kaladp0055s0097, Kaladp0015s0214, Kaladp0016s0307, Kaladp0034s0073, Kaladp0002s0079, Kaladp0010s0146, Kaladp0001s0121, Kaladp0011s0224, Kaladp0024s0211, Kaladp0022s0055, Kaladp0067s0132, Kaladp0059s0298, Kaladp0040s0673, Kaladp0033s0245, Kaladp0070s0032, Kaladp0048s0282, Kaladp0100s0084, Kaladp0015s0201,
Kaladp0055s0315, Kaladp0027s0001, Kaladp0070s0110, Kaladp0093s0081, Kaladp0024s0032, Kaladp0011s0817, Kaladp0087s0148, Kaladp0103s0032, Kaladp0101s0280, Kaladp0018s0005, Kaladp0094s0124, Kaladp0092s0151, Kaladp0042s0047, Kaladp0055s0468, Kaladp0020s0202, Kaladp0011s0331, Kaladp0091s0116, Kaladp0011s1199, Kaladp0024s0081, Kaladp0001s0086, Kaladp0671s0012, Kaladp0015s0150, Kaladp0028s0095, Kaladp0080s0062, Kaladp0674s0089,
Kaladp0972s0006, Kaladp0048s0484, Kaladp1314s0007, Kaladp0073s0136, Kaladp0114s0009, Kaladp0094s0112, Kaladp0008s0440, Kaladp0058s0569, Kaladp0048s0432, Kaladp0095s0681, Kaladp0055s0431, Kaladp0515s0237, Kaladp0037s0488, Kaladp0016s0299, Kaladp0036s0090, Kaladp0048s0668, Kaladp0034s0054, Kaladp0048s0793, Kaladp0808s0027, Kaladp0067s0142, Kaladp0009s0068, Kaladp0036s0036, Kaladp0096s0114, Kaladp0068s0299, Kaladp0058s0141,
Kaladp0088s0083, Kaladp0040s0533, Kaladp0172s0032, Kaladp0001s0287, Kaladp0046s0269, Kaladp0008s0199, Kaladp0034s0068, Kaladp0076s0345, Kaladp0061s0002, Kaladp0748s0010, Kaladp0053s0253, Kaladp0033s0089, Kaladp0024s0435, Kaladp0055s0406, Kaladp0515s0049, Kaladp0008s0164, Kaladp0048s0692, Kaladp0062s0201, Kaladp0048s0002, Kaladp0018s0241, Kaladp0011s0649, Kaladp0048s0673, Kaladp0003s0084, Kaladp0018s0212, Kaladp0039s0370,
Kaladp1314s0016, Kaladp0068s0141, Kaladp0050s0199, Kaladp0868s0028, Kaladp0033s0243, Kaladp0073s0072, Kaladp0036s0063, Kaladp0021s0087, Kaladp0083s0029, Kaladp0060s0255, Kaladp0027s0065, Kaladp0816s0003, Kaladp0008s0791, Kaladp0050s0099, Kaladp0045s0178, Kaladp0001s0025, Kaladp1241s0002, Kaladp1144s0003, Kaladp0131s0037, Kaladp0042s0111, Kaladp0067s0100, Kaladp0001s0038, Kaladp0071s0422, Kaladp0032s0169, Kaladp1319s0012,
Kaladp0076s0260, Kaladp0023s0086, Kaladp0008s0847, Kaladp0037s0043, Kaladp0095s0188, Kaladp0011s0127, Kaladp0068s0215, Kaladp0081s0006, Kaladp0055s0425, Kaladp0024s0243, Kaladp0046s0049, Kaladp0015s0031, Kaladp0045s0529, Kaladp0053s0109, Kaladp0099s0013, Kaladp0053s0701, Kaladp0024s0024, Kaladp0081s0104, Kaladp0061s0127, Kaladp0053s0400, Kaladp0072s0066, Kaladp0550s0032, Kaladp0056s0069, Kaladp0053s0184, Kaladp0020s0073,
Kaladp0096s0142, Kaladp0039s0676, Kaladp0019s0132, Kaladp0034s0183, Kaladp0037s0379, Kaladp0062s0217, Kaladp0040s0228, Kaladp0040s0239, Kaladp0055s0065, Kaladp0370s0001, Kaladp0071s0020, Kaladp0809s0004, Kaladp0192s0003, Kaladp0007s0061, Kaladp0011s0354, Kaladp0824s0001, Kaladp0018s0123, Kaladp0010s0002, Kaladp0033s0098, Kaladp0016s0260, Kaladp0010s0092, Kaladp0037s0103, Kaladp0068s0273, Kaladp0101s0191, Kaladp0069s0010,
Kaladp0095s0657, Kaladp0102s0033, Kaladp0092s0025, Kaladp0098s0054, Kaladp0058s0181, Kaladp0255s0009, Kaladp0034s0128, Kaladp0011s0868, Kaladp0351s0003, Kaladp0034s0039, Kaladp0058s0044, Kaladp0058s0134, Kaladp0488s0010, Kaladp0087s0141, Kaladp0026s0107, Kaladp0091s0124, Kaladp1319s0032, Kaladp0092s0079, Kaladp0100s0105, Kaladp0044s0026, Kaladp0262s0025, Kaladp0078s0014, Kaladp0913s0001, Kaladp0019s0149, Kaladp0081s0263,
Kaladp0080s0100, Kaladp0666s0018, Kaladp0068s0083, Kaladp0040s0722, Kaladp0011s0798, Kaladp0029s0079, Kaladp0044s0067, Kaladp0809s0136, Kaladp0067s0154, Kaladp0040s0149, Kaladp0048s0061, Kaladp1222s0018, Kaladp0098s0156, Kaladp0011s0404, Kaladp0095s0036, Kaladp0001s0036, Kaladp0648s0005, Kaladp0058s0424, Kaladp0008s0735, Kaladp0058s0291, Kaladp0033s0144, Kaladp0071s0254, Kaladp0071s0365, Kaladp0060s0436, Kaladp0101s0196,
Kaladp0068s0077, Kaladp0972s0001, Kaladp0844s0029, Kaladp0062s0151, Kaladp1201s0015, Kaladp0040s0222, Kaladp0055s0048, Kaladp0058s0073, Kaladp1305s0004, Kaladp0032s0066, Kaladp0042s0206, Kaladp0050s0055, Kaladp0001s0176, Kaladp0090s0046, Kaladp0096s0129, Kaladp0034s0141, Kaladp0008s0198, Kaladp0021s0094, Kaladp0060s0248, Kaladp0102s0112, Kaladp0058s0089, Kaladp0278s0012, Kaladp0010s0097, Kaladp0037s0042, Kaladp0071s0225,
Kaladp0062s0064, Kaladp0076s0214, Kaladp0037s0363, Kaladp0674s0133, Kaladp0017s0006, Kaladp0040s0668, Kaladp0018s0299, Kaladp0036s0268, Kaladp0033s0228, Kaladp0747s0008, Kaladp0423s0001, Kaladp0047s0191, Kaladp0060s0163, Kaladp0096s0061, Kaladp0042s0177, Kaladp0048s0399, Kaladp0026s0077, Kaladp0043s0280, Kaladp0095s0092, Kaladp0081s0194, Kaladp0863s0007, Kaladp0053s0214, Kaladp0081s0278, Kaladp0045s0043, Kaladp0011s0772,
Kaladp0095s0343, Kaladp0058s0607, Kaladp0003s0140, Kaladp0011s0294, Kaladp0008s0737, Kaladp0069s0083, Kaladp0016s0014, Kaladp0008s0183, Kaladp0037s0032, Kaladp0080s0051, Kaladp0064s0105, Kaladp0071s0336, Kaladp0059s0332, Kaladp0087s0133, Kaladp0095s0734, Kaladp0002s0091, Kaladp0022s0052, Kaladp0055s0324, Kaladp0748s0014, Kaladp0084s0099, Kaladp0053s0517, Kaladp0018s0207, Kaladp0040s0287, Kaladp0058s0048, Kaladp1129s0037,
Kaladp0047s0197, Kaladp0032s0007, Kaladp0033s0315, Kaladp0055s0401, Kaladp0010s0064, Kaladp0024s0504, Kaladp0087s0038, Kaladp0016s0191, Kaladp0036s0278, Kaladp0076s0418, Kaladp0048s0548, Kaladp0061s0119, Kaladp0092s0204, Kaladp0607s0030, Kaladp0076s0229, Kaladp0093s0154, Kaladp0053s0036, Kaladp0840s0023, Kaladp0060s0315, Kaladp0064s0017, Kaladp0042s0068, Kaladp0091s0076, Kaladp0071s0262, Kaladp0045s0237, Kaladp0031s0097,
Kaladp0005s0062, Kaladp0761s0001, Kaladp0070s0005, Kaladp0092s0159, Kaladp0042s0041, Kaladp0076s0048, Kaladp0515s0058, Kaladp0050s0206, Kaladp0058s0180, Kaladp0213s0003, Kaladp0016s0362, Kaladp0008s0656, Kaladp0051s0104, Kaladp0048s0525, Kaladp0090s0021, Kaladp0878s0043, Kaladp0053s0016, Kaladp0012s0064, Kaladp0045s0217, Kaladp0351s0007, Kaladp0057s0119, Kaladp0003s0128, Kaladp0010s0148, Kaladp0091s0119, Kaladp0066s0117,
Kaladp0011s1191, Kaladp0014s0006, Kaladp0059s0196, Kaladp0034s0191, Kaladp0010s0206, Kaladp0012s0120, Kaladp0071s0194, Kaladp0550s0010, Kaladp0630s0029, Kaladp0055s0464, Kaladp0011s0648, Kaladp0062s0150, Kaladp0036s0062, Kaladp0053s0639, Kaladp0049s0055, Kaladp0024s0335, Kaladp0071s0024, Kaladp0023s0035, Kaladp0424s0003, Kaladp0055s0432, Kaladp0082s0034, Kaladp0098s0057, Kaladp0008s0663, Kaladp0011s0662, Kaladp0552s0002,
Kaladp0037s0198, Kaladp1192s0011, Kaladp0060s0206, Kaladp0029s0108, Kaladp0059s0085, Kaladp0060s0183, Kaladp0058s0415, Kaladp0050s0342, Kaladp0037s0431, Kaladp0423s0011, Kaladp0045s0527, Kaladp0095s0797, Kaladp0011s1355, Kaladp0018s0141, Kaladp0032s0380, Kaladp1324s0016, Kaladp0018s0104, Kaladp0032s0261, Kaladp0045s0206, Kaladp0863s0015, Kaladp0058s0212, Kaladp0039s0633, Kaladp0255s0007, Kaladp0008s0848, Kaladp0093s0031,
Kaladp0032s0198, Kaladp0011s0813, Kaladp0067s0073, Kaladp0016s0190, Kaladp0066s0068, Kaladp0037s0014, Kaladp0095s0456, Kaladp0457s0009, Kaladp0043s0273, Kaladp0069s0102, Kaladp0011s0485, Kaladp0059s0023, Kaladp0099s0129, Kaladp0039s0196, Kaladp0809s0048, Kaladp0010s0058, Kaladp0040s0672, Kaladp0011s0479, Kaladp0016s0343, Kaladp0035s0033, Kaladp0048s0351, Kaladp0045s0329, Kaladp0001s0166, Kaladp0034s0096, Kaladp0610s0003,
Kaladp0068s0312, Kaladp0015s0116, Kaladp0018s0239, Kaladp0096s0162, Kaladp0131s0028, Kaladp0008s0191, Kaladp0095s0429, Kaladp0067s0076, Kaladp0016s0350, Kaladp0878s0045, Kaladp0081s0305, Kaladp0067s0105, Kaladp0172s0024, Kaladp0071s0160, Kaladp0002s0096, Kaladp0040s0352, Kaladp0039s0634, Kaladp0029s0066, Kaladp0045s0258, Kaladp0024s0490, Kaladp0009s0033, Kaladp0071s0014, Kaladp0079s0018, Kaladp0037s0166, Kaladp0016s0187,
Kaladp0031s0132, Kaladp0060s0232, Kaladp0037s0154, Kaladp0008s0476, Kaladp0050s0295

Regulon: Kaladp1310s0012 targets
